# Biosynthesis of unsaturated fatty acids - Providencia rettgeri
KEGG pathway prg01040
Organism: Providencia rettgeri (Prokaryotes > Bacteria > Enterobacteria > Providencia)
The steps and any description are KEGG's general ones. This genome's genes are matched to them by orthology.
Class: Metabolism > Lipid metabolism

Reactions:
Palmitoyl-CoA => Hexadecanoic acid. Palmitoyl-CoA + H2O <=> CoA + Hexadecanoic acid (R01274, EC 3.1.2.2, 3.1.2.20, 3.1.2.-). Catalysed by acyl-CoA thioesterase I: tesA (RB151_033540); acyl-CoA thioesterase II: tesB (RB151_007700); acyl-CoA thioesterase: RB151_023530.
